Pathway: Prostate cancer - Rousettus aegyptiacus (Egyptian rousette)
KEGG pathway ray05215
Organism: Rousettus aegyptiacus (Egyptian rousette) (Eukaryotes > Animals > Mammals > Chiroptera)
Genes are placed on KEGG's reference pathway by orthology. The organism may not use every step.
Class: Human Diseases > Cancer: specific types

[Interactions and regulation (reference wiring, genes placed by orthology)]
* GSTP1/107499218 [GSTP]/107503958 [GSTP] has lost its interaction with 2-Amino-1-methyl-6-phenylimidazo[4,5-b]pyridine.
* CDKN1B has lost its interaction with the complex of CDK2 + CCNE2/CCNE1.
* The complex of CDK2 + CCNE2/CCNE1 phosphorylates RB1.
* PTEN has lost its interaction with Phosphatidylinositol-3,4,5-trisphosphate.
* NKX3-1 has lost its interaction with AKT1/AKT3/AKT2.
* AKT1/AKT3/AKT2 activates MDM2, CHUK/IKBKB/IKBKG and MTOR by phosphorylation.
* AKT1/AKT3/AKT2 inhibits CASP9, BAD, FOXO1, CDKN1A, CDKN1B and GSK3B by phosphorylation.
* CHUK/IKBKB/IKBKG phosphorylates NFKBIA.
* MDM2 inhibits TP53.
* GSK3B inhibits ATF4 group (ATF4, CREB1, CREB5, CREB3L2, CREB3, CREB3L4, CREB3L3, CREB3L1) and CTNNB1 by phosphorylation.
* ATF4 group inhibits EP300 group (EP300, CREBBP, 107505594 [EP300], 107508087 [EP300]).
* EP300 group has lost its interaction with TP53.
* CTNNB1 inhibits EP300 group.
* CTNNB1 activates TCF7 group (TCF7, TCF7L1, TCF7L2, LEF1).
* TCF7 group induces expression of CCND1.
* E2F1/E2F2/E2F3 dissociates from RB1.
* EGF group (EGF, PDGFA, PDGFB, INS, PDGFC, PDGFD, IGF1, TGFA) activates EGFR group (EGFR, FGFR1, PDGFRA, ERBB2, INSRR, IGF1R, PDGFRB, FGFR2).
* EGFR group activates PIK3CB group (PIK3CB, PIK3CA, PIK3CD, PIK3R1, PIK3R2, 107517899 [PIK3R1_2_3]) and GRB2.
* PIK3CB group activates PDPK1 and AKT1/AKT3/AKT2 via Phosphatidylinositol-3,4,5-trisphosphate.
* PDPK1 activates AKT1/AKT3/AKT2 by phosphorylation.
* GRB2 activates SOS2/SOS1.
* SOS2/SOS1 activates HRAS/KRAS/NRAS.
* HRAS/KRAS/NRAS activates BRAF/RAF1/ARAF.
* BRAF/RAF1/ARAF activates MAP2K1/MAP2K2 by phosphorylation.
* MAP2K1/MAP2K2 activates MAPK1/MAPK3 by phosphorylation.
* MAPK1/MAPK3 acts indirectly on AR.
* NFKB1/RELA dissociates from NFKBIA.
* NFKB1/RELA induces expression of BCL2.
* Dihydrotestosterone activates the complex of AR + HSP90AB1/HSP90AA1/HSP90B1.
* The complex of AR + HSP90AB1/HSP90AA1/HSP90B1 activates AR.
* Testosterone activates the complex of AR + HSP90AB1/HSP90AA1/HSP90B1.
* Progesterone/Flutamide/Estradiol-17beta activates the complex of AR + HSP90AB1/HSP90AA1/HSP90B1.

[Genes]
* PIK3CB (107513958): phosphatidylinositol 4,5-bisphosphate 3-kinase catalytic subunit beta isoform isoform X1 [K00922; EC 2.7.1.153]
* PIK3CA (107517828): phosphatidylinositol 4,5-bisphosphate 3-kinase catalytic subunit alpha isoform [K00922; EC 2.7.1.153]
* PIK3CD (107520152): phosphatidylinositol 4,5-bisphosphate 3-kinase catalytic subunit delta isoform isoform X1 [K00922; EC 2.7.1.153]
* PTEN (107501760): phosphatidylinositol 3,4,5-trisphosphate 3-phosphatase and dual-specificity protein phosphatase PTEN isoform X2 [K01110; EC 3.1.3.16, 3.1.3.48, 3.1.3.67]
* PLAT (107501341): tissue-type plasminogen activator isoform X1 [K01343; EC 3.4.21.68]
* PLAU (107498139): urokinase-type plasminogen activator [K01348; EC 3.4.21.73]
* 107504635: stromelysin-1-like [K01394; EC 3.4.24.17]
* MMP9 (107514536): matrix metalloproteinase-9 [K01403; EC 3.4.24.35]
* CTNNB1 (107519993): catenin beta-1 [K02105]
* BAD (107497091): bcl2-associated agonist of cell death [K02158]
* BCL2 (107503915): apoptosis regulator Bcl-2 isoform X1 [K02161]
* CDK2 (107521282): cyclin-dependent kinase 2 isoform X1 [K02206; EC 2.7.11.22]
* NFKB1 (107517900): nuclear factor NF-kappa-B p105 subunit isoform X1 [K02580]
* TCF7 (107506797): transcription factor 7 isoform X1 [K02620]
* PIK3R1 (107498704): phosphatidylinositol 3-kinase regulatory subunit alpha isoform X1 [K02649]
* 107517899: phosphoinositide-3-kinase regulatory subunit alpha/beta/delta [K02649]
* PIK3R2 (107521668): phosphatidylinositol 3-kinase regulatory subunit beta isoform X1 [K02649]
* HRAS (107507127): GTPase HRas isoform X1 [K02833]
* GSK3B (107517741): glycogen synthase kinase-3 beta isoform X1 [K03083; EC 2.7.11.26]
* SOS2 (107511436): son of sevenless homolog 2 [K03099]
* SOS1 (107519446): son of sevenless homolog 1 isoform X1 [K03099]
* HSP90AB1 (107501998): heat shock protein HSP 90-beta [K04079]
* HSP90AA1 (107521381): heat shock protein HSP 90-alpha [K04079]
* EGF (107508819): pro-epidermal growth factor isoform X1 [K04357]
* PDGFA (107497394): platelet-derived growth factor subunit A isoform X2 [K04359]
* EGFR (107498193): epidermal growth factor receptor isoform X1 [K04361; EC 2.7.10.1]
* FGFR1 (107515961): fibroblast growth factor receptor 1 isoform X1 [K04362; EC 2.7.10.1]
* PDGFRA (107499793): platelet-derived growth factor receptor alpha isoform X1 [K04363; EC 2.7.10.1]
* GRB2 (107503781): growth factor receptor-bound protein 2 [K04364]
* BRAF (107504052): serine/threonine-protein kinase B-raf isoform X2 [K04365; EC 2.7.11.1]
* RAF1 (107519729): RAF proto-oncogene serine/threonine-protein kinase isoform X1 [K04366; EC 2.7.11.1]
* MAP2K1 (107508942): dual specificity mitogen-activated protein kinase kinase 1 isoform X1 [K04368; EC 2.7.12.2]
* MAP2K2 (107510634): dual specificity mitogen-activated protein kinase kinase 2 isoform X1 [K04369; EC 2.7.12.2]
* MAPK1 (107497830): mitogen-activated protein kinase 1 [K04371; EC 2.7.11.24]
* MAPK3 (107515836): mitogen-activated protein kinase 3 isoform X1 [K04371; EC 2.7.11.24]
* ATF4 (107500816): cyclic AMP-dependent transcription factor ATF-4 [K04374]
* IL1R2 (107498113): interleukin-1 receptor type 2 isoform X2 [K04387]
* CASP9 (107501830): caspase-9 [K04399; EC 3.4.22.62]
* TP53 (107515689): cellular tumor antigen p53 isoform X1 [K04451]
* AKT1 (107498395): RAC-alpha serine/threonine-protein kinase [K04456; EC 2.7.11.1]
* AKT3 (107513978): RAC-gamma serine/threonine-protein kinase isoform X1 [K04456; EC 2.7.11.1]
* AKT2 (107521783): RAC-beta serine/threonine-protein kinase isoform X1 [K04456; EC 2.7.11.1]
* CHUK (107499756): inhibitor of nuclear factor kappa-B kinase subunit alpha isoform X1 [K04467; EC 2.7.11.10]
* TCF7L1 (107506285): transcription factor 7-like 1 [K04490]
* TCF7L2 (107511705): transcription factor 7-like 2 isoform X1 [K04491]
* LEF1 (107511497): lymphoid enhancer-binding factor 1 isoform X1 [K04492]
* 107505594: LOW QUALITY PROTEIN: histone acetyltransferase p300-like [K04498; EC 2.3.1.48]
* 107508087: LOW QUALITY PROTEIN: histone acetyltransferase p300-like [K04498; EC 2.3.1.48]
* EP300 (107519708): histone acetyltransferase p300 [K04498; EC 2.3.1.48]
* CREBBP (107521673): CREB-binding protein [K04498; EC 2.3.1.48]
* CCND1 (107503391): G1/S-specific cyclin-D1 [K04503]
* INS (107513269): insulin isoform X1 [K04526]
* GRM1 (107518526): metabotropic glutamate receptor 1 isoform X1 [K04603]
* GRM5 (107514938): metabotropic glutamate receptor 5 isoform X1 [K04604]
* NFKBIA (107514416): NF-kappa-B inhibitor alpha [K04734]
* RELA (107497522): transcription factor p65 [K04735]
* ERBB2 (107520699): receptor tyrosine-protein kinase erbB-2 isoform X1 [K05083; EC 2.7.10.1]
* INSRR (107521467): insulin receptor-related protein isoform X1 [K05086; EC 2.7.10.1]
* IGF1R (107509347): insulin-like growth factor 1 receptor isoform X1 [K05087; EC 2.7.10.1]
* PDGFRB (107497163): platelet-derived growth factor receptor beta [K05089; EC 2.7.10.1]
* FGFR2 (107512997): fibroblast growth factor receptor 2 isoform X1 [K05093; EC 2.7.10.1]
* PDGFC (107507553): platelet-derived growth factor C isoform X1 [K05450]
* PDGFD (107520204): platelet-derived growth factor D isoform X1 [K05450]
* IGF1 (107501166): insulin-like growth factor I isoform X1 [K05459]
* CREB1 (107505169): cyclic AMP-responsive element-binding protein 1 isoform X1 [K05870]
* PDPK1 (107498762): 3-phosphoinositide-dependent protein kinase 1 isoform X1 [K06276; EC 2.7.11.1]
* RB1 (107520925): retinoblastoma-associated protein isoform X1 [K06618]
* E2F3 (107501692): transcription factor E2F3 isoform X1 [K06620]
* CDKN1B (107516566): cyclin-dependent kinase inhibitor 1B [K06624]
* CDKN1A (107514682): cyclin-dependent kinase inhibitor 1 [K06625]
* CCNE2 (107502556): G1/S-specific cyclin-E2 isoform X1 [K06626]
* CCNE1 (107515884): G1/S-specific cyclin-E1 [K06626]
* MDM2 (107512674): E3 ubiquitin-protein ligase Mdm2 [K06643; EC 2.3.2.27]
* FOXO1 (107497776): forkhead box protein O1 [K07201]
* MTOR (107513109): serine/threonine-protein kinase mTOR isoform X2 [K07203; EC 2.7.11.1]
* IKBKB (107501353): inhibitor of nuclear factor kappa-B kinase subunit beta isoform X1 [K07209; EC 2.7.11.10]
* IKBKG (107499585): NF-kappa-B essential modulator isoform X1 [K07210]
* KRAS (107497434): GTPase KRas isoform X1 [K07827]
* NRAS (107499847): LOW QUALITY PROTEIN: GTPase NRas [K07828]
* AR (107517463): androgen receptor [K08557]
* TGFA (107519111): protransforming growth factor alpha [K08774]
* ARAF (107509353): serine/threonine-protein kinase A-Raf isoform X1 [K08845; EC 2.7.11.1]
* CREB5 (107505683): cyclic AMP-responsive element-binding protein 5 isoform X1 [K09047]
* CREB3L2 (107499057): cyclic AMP-responsive element-binding protein 3-like protein 2 isoform X2 [K09048]
* CREB3 (107502779): cyclic AMP-responsive element-binding protein 3 [K09048]
* CREB3L4 (107509179): cyclic AMP-responsive element-binding protein 3-like protein 4 [K09048]
* CREB3L3 (107510647): cyclic AMP-responsive element-binding protein 3-like protein 3 [K09048]
* CREB3L1 (107511864): cyclic AMP-responsive element-binding protein 3-like protein 1 isoform X1 [K09048]
* ZEB1 (107518435): zinc finger homeobox protein 1 [K09299]
* NKX3-1 (107509199): homeobox protein Nkx-3.1 [K09348]
* E2F2 (107501037): transcription factor E2F2 isoform X1 [K09389]
* ERG (107501377): transcriptional regulator ERG [K09435]
* HSP90B1 (107501143): endoplasmin [K09487]
* TMPRSS2 (107504925): transmembrane protease serine 2 [K09633; EC 3.4.21.122]
* SRD5A2 (107505757): 3-oxo-5-alpha-steroid 4-dehydrogenase 2 [K12344; EC 1.3.1.22]
* 107517325: LOW QUALITY PROTEIN: folate receptor beta-like [K13649]
* FOLR2 (107517375): folate receptor beta-like [K13649]
* 107517376: folate receptor alpha-like [K13649]
* FOLH1B (107514943): putative N-acetylated-alpha-linked acidic dipeptidase [K14592; EC 3.4.17.21]
* SLC19A1 (107510219): reduced folate transporter [K14609]
* SLC46A1 (107497422): proton-coupled folate transporter isoform X1 [K14613]
* 107507405: proton-coupled folate transporter-like [K14613]
* ETV5 (107518251): ets translocation variant 5 [K15593]
* SPINT1 (107514475): Kunitz-type protease inhibitor 1 [K15619]
* PDGFB (107502078): platelet-derived growth factor subunit B isoform X1 [K17386]
* E2F1 (107519491): transcription factor E2F1 [K17454]
* 107499218: glutathione S-transferase P-like [K23790; EC 2.5.1.18]
* GSTP1 (107503575): glutathione S-transferase P-like isoform X1 [K23790; EC 2.5.1.18]
* 107503958: glutathione S-transferase P-like [K23790; EC 2.5.1.18]
